EMBL GEMs Calderihabitans maritimus KKC1: Murein Biosynthesis
Organism: Calderihabitans maritimus KKC1
4 reactions and 3 genes.
The model file names no subsystems; reactions are grouped by the subsystem or pathway that their identifiers have in BiGG, VMH, KEGG or MetaCyc, so a group may be only a fragment of its pathway.

1. Murein polymerizing transglycosylase (MPTG)
   2 Undecaprenyl-diphospho-N-acetylmuramoyl-(N-acetylglucosamine)-L-ala-D-glu-meso-2,6-diaminopimeloyl-D-ala-D-ala [cytosol] => 2 H+ [cytosol] + 2 Undecaprenyl diphosphate [cytosol] + Two linked disacharide pentapeptide murein units (uncrosslinked, middle of chain) [periplasm]
   Genes: WP_088553559.1 or WP_088553656.1

2. Murein polymerizing transglycosylase 2 (three linked units) (MPTG2)
   Undecaprenyl-diphospho-N-acetylmuramoyl-(N-acetylglucosamine)-L-ala-D-glu-meso-2,6-diaminopimeloyl-D-ala-D-ala [cytosol] + Two linked disacharide pentapeptide murein units (uncrosslinked, middle of chain) [periplasm] => H+ [cytosol] + Undecaprenyl diphosphate [cytosol] + Three linked disacharide pentapeptide murein units (uncrosslinked, middle of chain) [periplasm]

3. Murein crosslinking transpeptidase 1A:(A2pm->D-ala) (periplasm) (MCTP2App)
   Three linked disacharide pentapeptide murein units (uncrosslinked, middle of chain) => 2 D-Alanine + Three disacharide linked murein units (pentapeptide crosslinked tetrapeptide (A2pm->D-ala) tetrapeptide corsslinked tetrapeptide (A2pm->D-ala)) (middle of chain)  (periplasm)
   Genes: WP_088554485.1

4. Murein D,D-carboxypeptidase (murein5px4px4p) (periplasm) (MDDCP2pp), EC 3.4.16.4
   H2O + Three disacharide linked murein units (pentapeptide crosslinked tetrapeptide (A2pm->D-ala) tetrapeptide corsslinked tetrapeptide (A2pm->D-ala)) (middle of chain) => D-Alanine + Three disacharide linked murein units (tetrapeptide crosslinked tetrapeptide (A2pm->D-ala) & tetrapeptide corsslinked tetrapeptide (A2pm->D-ala)) (middle of chain)  (periplasm)

Genes: WP_088554485.1, WP_088553559.1, WP_088553656.1